Pathway: Pantothenate and CoA biosynthesis - Streptococcus ferus
KEGG pathway sfer00770
Organism: Streptococcus ferus (Prokaryotes > Bacteria > Bacilli > Streptococcus)
Projected from a reference pathway through KEGG orthologs, so not all of it need apply to this organism.
Class: Metabolism > Metabolism of cofactors and vitamins

## Coenzyme A biosynthesis, pantothenate => CoA (module M00120, complete in this genome)
(1) Pantothenate => D-4'-Phosphopantothenate. ATP + Pantothenate <=> ADP + D-4'-Phosphopantothenate (R03018, EC 2.7.1.33). Catalysed by type I pantothenate kinase: coaA (NCTC12278_00889).
(2) D-4'-Phosphopantothenate => (R)-4'-Phosphopantothenoyl-L-cysteine. CTP + D-4'-Phosphopantothenate + L-Cysteine <=> CMP + Diphosphate + (R)-4'-Phosphopantothenoyl-L-cysteine (R04231, EC 6.3.2.5). Catalysed by phosphopantothenate---cysteine ligase (CTP): coaB (NCTC12278_00951).
(3) (R)-4'-Phosphopantothenoyl-L-cysteine => Pantetheine 4'-phosphate. (R)-4'-Phosphopantothenoyl-L-cysteine <=> Pantetheine 4'-phosphate + CO2 (R03269, EC 4.1.1.36). Catalysed by phosphopantothenoylcysteine decarboxylase: dfp1 (NCTC12278_00952).
(4) Pantetheine 4'-phosphate <=> Dephospho-CoA. ATP + Pantetheine 4'-phosphate <=> Diphosphate + Dephospho-CoA (R03035, EC 2.7.7.3). Catalysed by pantetheine-phosphate adenylyltransferase: coaD (NCTC12278_00483).
(5) Dephospho-CoA => CoA. ATP + Dephospho-CoA <=> ADP + CoA (R00130, EC 2.7.1.24). Catalysed by dephospho-CoA kinase: coaE (NCTC12278_01409).

## Further reactions
L-Valine <=> 3-Methyl-2-oxobutanoic acid. L-Valine + 2-Oxoglutarate <=> 3-Methyl-2-oxobutanoic acid + L-Glutamate (R01214, EC 2.6.1.42). Catalysed by branched-chain amino acid aminotransferase: bcaT (NCTC12278_00831).
CoA + Apo-[acyl-carrier protein] => Acyl-carrier protein + Adenosine 3',5'-bisphosphate. CoA + Apo-[acyl-carrier protein] <=> Adenosine 3',5'-bisphosphate + Acyl-carrier protein (R01625, EC 2.7.8.7). Catalysed by holo-[acyl-carrier protein] synthase: acpS (NCTC12278_01619).
Pyruvate => (S)-2-Acetolactate. (S)-2-Acetolactate + CO2 <=> 2 Pyruvate (R00226, EC 2.2.1.6). Catalysed by acetolactate synthase I/II/III large subunit: aldS (NCTC12278_00724), ilvB (NCTC12278_00258); acetolactate synthase I/III small subunit: ilvH (NCTC12278_00259).
(S)-2-Acetolactate => (R)-2,3-Dihydroxy-3-methylbutanoate. (R)-2,3-Dihydroxy-3-methylbutanoate + NADP+ <=> (S)-2-Acetolactate + NADPH + H+ (R04439, EC 1.1.1.86). Catalysed by ketol-acid reductoisomerase: ilvC (NCTC12278_00260).
(R)-2,3-Dihydroxy-3-methylbutanoate => 3-Methyl-2-oxobutanoic acid. (R)-2,3-Dihydroxy-3-methylbutanoate <=> 3-Methyl-2-oxobutanoic acid + H2O (R04441, EC 4.2.1.9). Catalysed by dihydroxy-acid dehydratase: ilvD (NCTC12278_00253).
Pantetheine => Pantetheine 4'-phosphate. ATP + Pantetheine <=> ADP + Pantetheine 4'-phosphate (R02971, EC 2.7.1.33). Catalysed by type I pantothenate kinase: coaA.
N-((R)-Pantothenoyl)-L-cysteine => (R)-4'-Phosphopantothenoyl-L-cysteine. ATP + N-((R)-Pantothenoyl)-L-cysteine <=> ADP + (R)-4'-Phosphopantothenoyl-L-cysteine (R04391, EC 2.7.1.33). Catalysed by type I pantothenate kinase: coaA.

## Modules complete in this genome
Valine/isoleucine biosynthesis, pyruvate => valine / 2-oxobutanoate => isoleucine (M00019)
Coenzyme A biosynthesis, pantothenate => CoA (M00120)
